One subsystem of EMBL GEMs Cellulomonas cellasea DSM 20118, a genome-scale metabolic model of Cellulomonas cellasea DSM 20118: 92 reactions and 47 genes.
The model file names no subsystems; reactions are grouped by the subsystem or pathway that their identifiers have in BiGG, VMH, KEGG or MetaCyc, so a group may be only a fragment of its pathway.

- AMP + ATP ⇌ 2 ADP in the cytosol. Adenylate kinase (EC 2.7.4.3), encoded by WP_084142478.1.
- AMP + GTP ⇌ ADP + GDP in the cytosol. Adentylate kinase (GTP) (EC 2.7.4.4), encoded by WP_084142478.1.
- ATP → CAMP + Diphosphate in the cytosol. Adenylate cyclase (EC 4.6.1.1), encoded by WP_052103762.1 or WP_084142949.1.
- CAMP + H2O → AMP + H+ in the cytosol. 3',5'-cyclic-nucleotide phosphodiesterase (EC 3.1.4.53), encoded by WP_052104199.1 or WP_052104343.1.
- Adenine + 5-Phospho-alpha-D-ribose 1-diphosphate → AMP + Diphosphate in the cytosol. Adenine phosphoribosyltransferase (EC 2.4.2.8), encoded by WP_034626534.1.
- ATP + H+ + H2O → ITP + Ammonium in the cytosol. ATP amine hydrolysis (spontaneous) (EC 3.5.4.18), spontaneous (no gene).
- AMP + ITP ⇌ ADP + IDP in the cytosol. Adentylate kinase (ITP), encoded by WP_084142478.1.
- H2O + ITP → H+ + IDP + Phosphate in the cytosol. Nucleoside-triphosphatase (ITP) (EC 3.6.1.5), encoded by WP_052103711.1 or WP_052104502.1.
- H2O + ITP → H+ + IMP + Diphosphate in the cytosol. Nucleoside triphosphate pyrophosphorylase (itp) (EC 3.6.1.8), encoded by WP_052104419.1.
- H2O + IMP → Inosine + Phosphate in the cytosol. 5'-nucleotidase (IMP) (EC 3.1.3.5), encoded by WP_034630373.1.
- H2O + Inosine → Hypoxanthine + D-Ribose in the cytosol. Inosine hydrolase (EC 3.2.2.8), no gene assigned.
- H2O + Hypoxanthine + Nicotinamide adenine dinucleotide → H+ + Nicotinamide adenine dinucleotide - reduced + Xanthine in the cytosol. Hypoxanthine dehydrogenase (EC 1.17.1.4), encoded by WP_034628054.1.
- H2O + Nicotinamide adenine dinucleotide + Xanthine → H+ + Nicotinamide adenine dinucleotide - reduced + Urate in the cytosol. Xanthine dehydrogenase (EC 1.17.1.4), encoded by WP_034628054.1.
- Deoxyinosine + Phosphate ⇌ 2-Deoxy-D-ribose 1-phosphate + Hypoxanthine in the cytosol. Purine-nucleoside phosphorylase (Deoxyinosine) (EC 2.4.2.4), no gene assigned.
- Deoxyuridine + Phosphate ⇌ 2-Deoxy-D-ribose 1-phosphate + Uracil in the cytosol. Deoxyuridine phosphorylase (EC 2.4.2.4), no gene assigned.
- Deoxyguanosine + Phosphate ⇌ 2-Deoxy-D-ribose 1-phosphate + Guanine in the cytosol. Purine-nucleoside phosphorylase (Deoxyguanosine) (EC 2.4.2.4), no gene assigned.
- Phosphate + Thymidine ⇌ 2-Deoxy-D-ribose 1-phosphate + Thymine in the cytosol. Thymidine phosphorylase (EC 2.4.2.4), encoded by WP_034631636.1.
- Guanine + H+ + H2O → Ammonium + Xanthine in the cytosol. Guanine deaminase (EC 3.5.4.3), encoded by WP_034634653.1.
- Guanine + 5-Phospho-alpha-D-ribose 1-diphosphate → GMP + Diphosphate in the cytosol. Guanine phosphoribosyltransferase (EC 2.4.2.8), encoded by WP_034626534.1.
- ATP + GMP ⇌ ADP + GDP in the cytosol. Guanylate kinase (GMP:ATP) (EC 2.7.4.8), encoded by WP_034627297.1.
- GMP + H2O → Guanosine + Phosphate in the cytosol. 5'-nucleotidase (GMP) (EC 3.1.3.5), encoded by WP_034630373.1.
- 5-Phospho-alpha-D-ribose 1-diphosphate + Uracil → Diphosphate + UMP in the cytosol. Uracil phosphoribosyltransferase (EC 2.4.2.9), encoded by WP_034627313.1 or WP_034627760.1.
- H2O + UMP → Phosphate + Uridine in the cytosol. 5'-nucleotidase (UMP) (EC 3.1.3.5), encoded by WP_034630373.1 or WP_052104212.1.
- ATP + UMP ⇌ ADP + UDP in the cytosol. UMP kinase (EC 2.7.4.4), encoded by WP_052103967.1 or WP_052104237.1.
- Cytosine + H+ + H2O → Ammonium + Uracil in the cytosol. Cytosine deaminase (EC 3.5.4.1), encoded by WP_084142571.1.
- ATP + CMP ⇌ ADP + CDP in the cytosol. Cytidylate kinase (CMP) (EC 2.7.4.25), encoded by WP_052104237.1.
- CDP + H+ + Phosphoenolpyruvate → CTP + Pyruvate in the cytosol. Pyruvate kinase(4) (EC 2.7.1.40), no gene assigned.
- CTP + H2O → CDP + H+ + Phosphate in the cytosol. Nucleoside-triphosphatase (CTP) (EC 3.6.1.5), encoded by WP_052103711.1 or WP_052104502.1.
- CDP + Reduced thioredoxin → DCDP + H2O + Oxidized thioredoxin in the cytosol. Ribonucleoside-diphosphate reductase (CDP) (EC 1.17.4.1), encoded by WP_034632711.1 or (WP_034634635.1 and WP_034634638.1).
- ATP + DCMP ⇌ ADP + DCDP in the cytosol. Cytidylate kinase (dCMP) (EC 2.7.4.25), encoded by WP_052104237.1.
- CTP + H2O → CMP + H+ + Diphosphate in the cytosol. Nucleoside triphosphate pyrophosphorylase (ctp) (EC 3.6.1.8), encoded by WP_084142741.1.
- CTP + Reduced thioredoxin → DCTP + H2O + Oxidized thioredoxin in the cytosol. Ribonucleoside triphosphate reductase  CTP (EC 1.17.4.2), encoded by WP_034630018.1.
- DCTP + H+ + H2O → DUTP + Ammonium in the cytosol. DCTP deaminase (EC 3.5.4.13), encoded by WP_034624712.1.
- DUTP + H2O → DUMP + H+ + Diphosphate in the cytosol. DUTP diphosphatase (EC 3.6.1.23), encoded by WP_034627213.1 or WP_034627836.1 or WP_084142741.1.
- DUMP + H2O → Deoxyuridine + Phosphate in the cytosol. 5'-nucleotidase (dUMP) (EC 3.1.3.89), encoded by WP_034630373.1 or WP_052104212.1.
- ATP + Deoxyuridine → ADP + DUMP + H+ in the cytosol. Deoxyuridine kinase (ATP:Deoxyuridine) (EC 2.7.1.21), no gene assigned.
- DUMP + 5,10-Methylenetetrahydrofolate → 7,8-Dihydrofolate + DTMP in the cytosol. Thymidylate synthase (EC 2.1.1.45), encoded by WP_034628176.1.
- ATP + DTMP ⇌ ADP + DTDP in the cytosol. DTMP kinase (EC 2.7.4.9), no gene assigned.
- ATP + DTDP ⇌ ADP + DTTP in the cytosol. Nucleoside-diphosphate kinase (ATP:dTDP) (EC 2.7.4.6), no gene assigned.
- DTTP + H2O → DTMP + H+ + Diphosphate in the cytosol. Nucleoside triphosphate pyrophosphorylase (dttp) (EC 3.6.1.19), encoded by WP_034627213.1 or WP_084142741.1.
- DTMP + H2O → Phosphate + Thymidine in the cytosol. 5'-nucleotidase (dTMP) (EC 3.1.3.89), encoded by WP_034630373.1 or WP_052104212.1.
- ATP + DUDP ⇌ ADP + DUTP in the cytosol. Nucleoside-diphosphate kinase (ATP:dUDP) (EC 2.7.4.6), no gene assigned.
- DCTP + H2O → DCMP + H+ + Diphosphate in the cytosol. Nucleoside triphosphate pyrophosphorylase (dctp) (EC 3.6.1.65), encoded by WP_034627213.1 or WP_084142741.1.
- DCMP + H2O → Deoxycytidine + Phosphate in the cytosol. 5'-nucleotidase (dCMP) (EC 3.1.3.89), encoded by WP_034630373.1.
- Deoxycytidine + H+ + H2O → Deoxyuridine + Ammonium in the cytosol. Deoxycytidine deaminase (EC 3.5.4.5), no gene assigned.
- 2 GTP → 2 Diphosphate + Cyclic diguanosine monophosphate in the cytosol. Diguanylate cyclase, encoded by WP_034624737.1 or WP_034628727.1 or WP_034631025.1 or WP_034634547.1 or WP_052103409.1 or WP_052103676.1 or WP_052103824.1 or WP_052104372.1 or WP_084142596.1 or WP_084142972.1.
- GTP + 2 H2O → GMP + 2 H+ + 2 Phosphate in the cytosol. GTP diphosphohydrolase (EC 3.6.1.5), encoded by WP_034626531.1.
- GTP + H+ + H2O → Ammonium + XTP in the cytosol. GTP amine hydrolysis (spontaneous), spontaneous (no gene).
- H2O + XTP → H+ + Diphosphate + Xanthosine 5'-phosphate in the cytosol. Nucleoside triphosphate pyrophosphorylase (xtp) (EC 3.6.1.66), encoded by WP_052104419.1.
- H2O + Xanthosine 5'-phosphate → Phosphate + Xanthosine in the cytosol. 5'-nucleotidase (XMP) (EC 3.1.3.5), encoded by WP_034630373.1.
- GTP → 3',5'-Cyclic GMP + Diphosphate in the cytosol. Guanylate cyclase (EC 4.6.1.2), encoded by WP_052103762.1.
- 3',5'-Cyclic GMP + H2O → GMP + H+ in the cytosol. 3',5'-cyclic-nucleotide phosphodiesterase (EC 3.1.4.35), encoded by WP_052104199.1.
- H2O + 5-Phosphoguanylyl(3->5)guanosine → 2 GMP + H+ in the cytosol. Linear diguanylate phosphodiesterase, no gene assigned.
- ATP + H+ + Nicotinate D-ribonucleotide ⇌ Deamino-NAD+ + Diphosphate in the cytosol. Nicotinate-nucleotide adenylyltransferase (EC 2.7.7.18), no gene assigned.
- H2O + Xanthosine 5'-phosphate → Phosphate + Xanthosine in the periplasm. 5'-nucleotidase (XMP) (EC 3.1.3.5), encoded by WP_034631558.1.
- H2O + IMP → Inosine + Phosphate in the periplasm. 5'-nucleotidase (IMP) (EC 3.1.3.5), encoded by WP_034631558.1.
- H2O + UMP → Phosphate + Uridine in the periplasm. 5'-nucleotidase (UMP) (EC 3.1.3.5), encoded by WP_034631558.1.
- DCMP + H2O → Deoxycytidine + Phosphate in the periplasm. 5'-nucleotidase (dCMP) (EC 3.1.3.89), encoded by WP_034631558.1.
- CMP + H2O → Cytidine + Phosphate in the cytosol. 5'-nucleotidase (CMP) (EC 3.1.3.91), encoded by WP_034630373.1.
- Cytidine + H+ + H2O → Ammonium + Uridine in the cytosol. Cytidine deaminase (EC 3.5.4.5), encoded by WP_034631676.1.
- Cytidine + GTP → CMP + GDP + H+ in the cytosol. Cytidine kinase (GTP) (EC 2.7.1.48), no gene assigned.
- CMP + H2O → Cytidine + Phosphate in the periplasm. 5'-nucleotidase (CMP) (EC 3.1.3.91), encoded by WP_034631558.1.
- DTMP + H2O → Phosphate + Thymidine in the periplasm. 5'-nucleotidase (dTMP) (EC 3.1.3.89), encoded by WP_034631558.1.
- DAMP + H2O → Deoxyadenosine + Phosphate in the periplasm. 5'-nucleotidase (dAMP) (EC 3.1.3.89), encoded by WP_034631558.1.
- AMP + H2O → Adenosine + Phosphate in the cytosol. 5'-nucleotidase (AMP) (EC 3.1.3.5), encoded by WP_034630373.1.
- Adenosine + H+ + H2O → Inosine + Ammonium in the cytosol. Adenosine deaminase (EC 3.5.4.4), encoded by WP_052103994.1.
- AMP + H2O → Adenosine + Phosphate in the periplasm. 5'-nucleotidase (AMP) (EC 3.1.3.5), encoded by WP_034631558.1.
- DGMP + H2O → Deoxyguanosine + Phosphate in the periplasm. 5'-nucleotidase (dGMP) (EC 3.1.3.89), encoded by WP_034631558.1.
- GMP + H2O → Guanosine + Phosphate in the periplasm. 5'-nucleotidase (GMP) (EC 3.1.3.5), encoded by WP_034631558.1.
- GTP + H2O → GDP + H+ + Phosphate in the cytosol. Nucleoside-triphosphatase (GTP) (EC 3.6.5.6), encoded by WP_052103711.1 or WP_052104502.1.
- GTP + H2O → GMP + H+ + Diphosphate in the cytosol. Nucleoside triphosphate pyrophosphorylase (gtp) (EC 3.6.1.8), encoded by WP_034634450.1 or WP_084142399.1 or WP_084142741.1.
- ATP + H2O → AMP + H+ + Diphosphate in the cytosol. Nucleoside triphosphate pyrophosphorylase (atp) (EC 3.6.1.8), encoded by WP_084142741.1.
- H2O + UTP → H+ + Diphosphate + UMP in the cytosol. Nucleoside triphosphate pyrophosphorylase (utp) (EC 3.6.1.8), encoded by WP_084142741.1.
- GTP + H2O → Guanosine + Inorganic triphosphate in the cytosol. Nucleoside triphosphate tripolyhydrolase, encoded by WP_034634443.1.
- ADP + Reduced thioredoxin → DADP + H2O + Oxidized thioredoxin in the cytosol. Ribonucleoside-diphosphate reductase (ADP) (EC 1.17.4.1), encoded by WP_034632711.1.
- ATP + DAMP ⇌ ADP + DADP in the cytosol. Deoxyadenylate kinase (EC 2.7.4.3), encoded by WP_084142400.1.
- GDP + Reduced thioredoxin → DGDP + H2O + Oxidized thioredoxin in the cytosol. Ribonucleoside-diphosphate reductase (GDP) (EC 1.17.4.1), encoded by WP_034632711.1 or (WP_034634635.1 and WP_034634638.1).
- ATP + DGMP ⇌ ADP + DGDP in the cytosol. Deoxyguanylate kinase (dGMP:ATP) (EC 2.7.4.8), encoded by WP_034627297.1.
- Reduced thioredoxin + UDP → DUDP + H2O + Oxidized thioredoxin in the cytosol. Ribonucleoside-diphosphate reductase (UDP) (EC 1.17.4.1), encoded by WP_034632711.1.
- ATP + Reduced thioredoxin → DATP + H2O + Oxidized thioredoxin in the cytosol. Ribonucleoside triphosphate reductase  ATP (EC 1.17.4.2), encoded by WP_034630018.1.
- DATP + H+ + H2O → DITP + Ammonium in the cytosol. DATP amine hydrolysis (spontaneous), spontaneous (no gene).
- DITP + H2O → DIMP + H+ + Diphosphate in the cytosol. Nucleoside triphosphate pyrophosphorylase (ditp) (EC 3.6.1.66), encoded by WP_052104419.1.
- DIMP + H2O → Deoxyinosine + Phosphate in the cytosol. 5'-nucleotidase (dIMP), encoded by WP_034630373.1.
- DATP + H2O → DAMP + H+ + Diphosphate in the cytosol. Nucleoside triphosphate pyrophosphorylase (datp) (EC 3.6.1.19), encoded by WP_084142741.1.
- DAMP + H2O → Deoxyadenosine + Phosphate in the cytosol. 5'-nucleotidase (dAMP) (EC 3.1.3.89), encoded by WP_034630373.1.
- Deoxyadenosine + H+ + H2O → Deoxyinosine + Ammonium in the cytosol. Deoxyadenosine deaminase (EC 3.5.4.4), encoded by WP_052103994.1.
- ATP + Flavodoxin (reduced) - obsolete → DATP + H2O + Flavodoxin (oxidized) - obsolete in the cytosol. Ribonucleoside-triphosphate reductase (ATP) (flavodoxin), no gene assigned.
- GTP + Reduced thioredoxin → DGTP + H2O + Oxidized thioredoxin in the cytosol. Ribonucleoside triphosphate reductase  GTP (EC 1.17.4.2), encoded by WP_034630018.1.
- DGTP + H2O → DGMP + H+ + Diphosphate in the cytosol. Nucleoside triphosphate pyrophosphorylase (dgtp) (EC 3.6.1.19), encoded by WP_034634450.1 or WP_084142399.1 or WP_084142741.1.
- DGMP + H2O → Deoxyguanosine + Phosphate in the cytosol. 5'-nucleotidase (dGMP) (EC 3.1.3.89), encoded by WP_034630373.1.
- DGTP + H2O → Deoxyguanosine + Inorganic triphosphate in the cytosol. Nucleoside triphosphate tripolyhydrolase (EC 3.1.5.1), encoded by WP_034634443.1.
- Reduced thioredoxin + UTP → DUTP + H2O + Oxidized thioredoxin in the cytosol. Ribonucleoside triphosphate reductase  UTP (EC 1.17.4.2), encoded by WP_034630018.1.

Subsystem: Nucleotide Salvage Pathway